# Lipoic acid metabolism - Bos mutus (wild yak)
KEGG pathway bom00785
Organism: Bos mutus (wild yak) (Eukaryotes > Animals > Mammals > Artiodactyla)
Derived from the reference map by orthology, which does not show that the pathway is active here.
Class: Metabolism > Metabolism of cofactors and vitamins

## Pyruvate oxidation, pyruvate => acetyl-CoA (module M00307, complete in this genome)
Step 1: Pyruvate + Thiamin diphosphate => 2-(alpha-Hydroxyethyl)thiamine diphosphate. Pyruvate + Thiamin diphosphate <=> 2-(alpha-Hydroxyethyl)thiamine diphosphate + CO2 (R00014, EC 1.2.4.1). Catalysed by pyruvate dehydrogenase E1 component subunit alpha: PDHA1 (102275901), PDHA2 (102286090); pyruvate dehydrogenase E1 component subunit beta: PDHB (102287624).
Step 2: 2-(alpha-Hydroxyethyl)thiamine diphosphate + Enzyme N6-(lipoyl)lysine <=> [Dihydrolipoyllysine-residue acetyltransferase] S-acetyldihydrolipoyllysine + Thiamin diphosphate (R03270, EC 1.2.4.1). Catalysed by pyruvate dehydrogenase E1 component subunit alpha: PDHA1, PDHA2; pyruvate dehydrogenase E1 component subunit beta: PDHB.
Step 3: [Dihydrolipoyllysine-residue acetyltransferase] S-acetyldihydrolipoyllysine => Acetyl-CoA + Enzyme N6-(dihydrolipoyl)lysine. Acetyl-CoA + Enzyme N6-(dihydrolipoyl)lysine <=> CoA + [Dihydrolipoyllysine-residue acetyltransferase] S-acetyldihydrolipoyllysine (R02569, EC 2.3.1.12). Catalysed by pyruvate dehydrogenase E2 component (dihydrolipoyllysine-residue acetyltransferase): DLAT (102283035).
  Alternative to steps 1-3: Pyruvate => Acetyl-CoA. Pyruvate + CoA + NAD+ <=> Acetyl-CoA + CO2 + NADH + H+ (R00209, EC 1.2.1.104). Catalysed by pyruvate dehydrogenase E1 component subunit alpha: PDHA1, PDHA2; pyruvate dehydrogenase E1 component subunit beta: PDHB; dihydrolipoyl dehydrogenase: DLD (102277665); pyruvate dehydrogenase E2 component (dihydrolipoyllysine-residue acetyltransferase): DLAT.
Step 4: Enzyme N6-(dihydrolipoyl)lysine <=> Enzyme N6-(lipoyl)lysine. Enzyme N6-(dihydrolipoyl)lysine + NAD+ <=> Enzyme N6-(lipoyl)lysine + NADH + H+ (R07618, EC 1.8.1.4). Catalysed by dihydrolipoyl dehydrogenase: DLD.

## Glycine cleavage system (module M00621, complete in this genome)
Step 1: Glycine + Lipoylprotein <=> [Protein]-S8-aminomethyldihydrolipoyllysine + CO2 (R03425, EC 1.4.4.2). Catalysed by glycine cleavage system P protein (glycine dehydrogenase): GLDC (102286520).
Step 2: [Protein]-S8-aminomethyldihydrolipoyllysine + Tetrahydrofolate <=> Dihydrolipoylprotein + 5,10-Methylenetetrahydrofolate + Ammonia (R04125, EC 2.1.2.10). Catalysed by glycine cleavage system T protein (aminomethyltransferase): AMT (102268408).
Step 3: Dihydrolipoylprotein <=> Lipoylprotein. Dihydrolipoylprotein + NAD+ <=> Lipoylprotein + NADH + H+ (R03815, EC 1.8.1.4). Catalysed by dihydrolipoyl dehydrogenase: DLD.
Step 4: From the substrate of step 2: Glycine + Tetrahydrofolate => Ammonia + 5,10-Methylenetetrahydrofolate. Glycine + Tetrahydrofolate + NAD+ <=> 5,10-Methylenetetrahydrofolate + Ammonia + CO2 + NADH + H+ (R01221, EC 1.4.1.27). Catalysed by glycine cleavage system P protein (glycine dehydrogenase): GLDC; dihydrolipoyl dehydrogenase: DLD; glycine cleavage system T protein (aminomethyltransferase): AMT; glycine cleavage system H protein: GCSH (102265843), 102282421, 138987905.

## Lipoic acid biosynthesis, animals and bacteria, octanoyl-ACP => dihydrolipoyl-H => dihydrolipoyl-E2 (module M00883, complete in this genome)
Step 1: Octanoyl-[acp] => [Glycine cleavage system H]-N6-octanoyl-L-lysine. Octanoyl-[acp] + Glycine cleavage system H <=> [Glycine cleavage system H]-N6-octanoyl-L-lysine + Acyl-carrier protein (R12428, EC 2.3.1.181). Catalysed by lipoyl(octanoyl) transferase 2: LIPT2 (102282107).
Step 2: [Glycine cleavage system H]-N6-octanoyl-L-lysine => Dihydrolipoylprotein. [Glycine cleavage system H]-N6-octanoyl-L-lysine + [Fe-S] cluster scaffold protein carrying a [4Fe-4S]2+ cluster + 2 S-Adenosyl-L-methionine + 2 Reduced [2Fe-2S] ferredoxin + 8 H+ <=> Dihydrolipoylprotein + [Fe-S] cluster scaffold protein + 2 Hydrogen sulfide + 4 Fe2+ + 2 L-Methionine + 2 5'-Deoxyadenosine + 2 Oxidized [2Fe-2S] ferredoxin (R12424, EC 2.8.1.8). Catalysed by lipoyl synthase: LIAS (102284241).
Step 3: Dihydrolipoylprotein => Enzyme N6-(dihydrolipoyl)lysine. Dihydrolipoylprotein + Lipoyl-carrier protein E2 <=> Glycine cleavage system H + Enzyme N6-(dihydrolipoyl)lysine (R12432, EC 2.3.1.204). Catalysed by lipoyltransferase 1: LIPT1 (102267395).

## Lipoic acid biosynthesis, plants and bacteria, octanoyl-ACP => dihydrolipoyl-E2/H (module M00881, partly present)
Step 1: Octanoyl-[acp] => [Lipoyl-carrier protein E2]-N6-octanoyl-L-lysine. Octanoyl-[acp] + Lipoyl-carrier protein E2 <=> [Lipoyl-carrier protein E2]-N6-octanoyl-L-lysine + Acyl-carrier protein (R12427, EC 2.3.1.181). Catalysed by lipoyltransferase 1: LIPT1.
Step 2: [Lipoyl-carrier protein E2]-N6-octanoyl-L-lysine => Enzyme N6-(dihydrolipoyl)lysine. [Lipoyl-carrier protein E2]-N6-octanoyl-L-lysine + [Fe-S] cluster scaffold protein carrying a [4Fe-4S]2+ cluster + 2 S-Adenosyl-L-methionine + 2 Reduced [2Fe-2S] ferredoxin + 8 H+ <=> Enzyme N6-(dihydrolipoyl)lysine + [Fe-S] cluster scaffold protein + 2 Hydrogen sulfide + 4 Fe2+ + 2 L-Methionine + 2 5'-Deoxyadenosine + 2 Oxidized [2Fe-2S] ferredoxin (R12423, EC 2.8.1.8). Catalysed by lipoyl synthase: LIAS.
Step 3: From the substrate of step 1: Octanoyl-[acp] => [Glycine cleavage system H]-N6-octanoyl-L-lysine. Reaction R12428 (LIPT2), as in step 1 of module M00883.
Step 4: [Glycine cleavage system H]-N6-octanoyl-L-lysine => Dihydrolipoylprotein. Reaction R12424 (LIAS), as in step 2 of module M00883.

## Further reactions
  Links Enzyme N6-(dihydrolipoyl)lysine + 2-Methylpropanoyl-CoA and [Dihydrolipoyllysine-residue (2-methylpropanoyl)transferase] S-(2-methylpropanoyl)dihydrolipoyllysine. 2-Methylpropanoyl-CoA + Enzyme N6-(dihydrolipoyl)lysine <=> CoA + [Dihydrolipoyllysine-residue (2-methylpropanoyl)transferase] S-(2-methylpropanoyl)dihydrolipoyllysine (R02662, EC 2.3.1.168). Catalysed by 2-oxoisovalerate dehydrogenase E2 component (dihydrolipoyl transacylase): DBT (102270331).
  Links Enzyme N6-(dihydrolipoyl)lysine + (S)-2-Methylbutanoyl-CoA and [Dihydrolipoyllysine-residue (2-methylpropanoyl)transferase] S-(2-methylbutanoyl)dihydrolipoyllysine. (S)-2-Methylbutanoyl-CoA + Enzyme N6-(dihydrolipoyl)lysine <=> CoA + [Dihydrolipoyllysine-residue (2-methylpropanoyl)transferase] S-(2-methylbutanoyl)dihydrolipoyllysine (R03174, EC 2.3.1.168). Catalysed by 2-oxoisovalerate dehydrogenase E2 component (dihydrolipoyl transacylase): DBT.
  Links Enzyme N6-(dihydrolipoyl)lysine + 3-Methylbutanoyl-CoA and [Dihydrolipoyllysine-residue (2-methylpropanoyl)transferase] S-(3-methylbutanoyl)dihydrolipoyllysine. 3-Methylbutanoyl-CoA + Enzyme N6-(dihydrolipoyl)lysine <=> CoA + [Dihydrolipoyllysine-residue (2-methylpropanoyl)transferase] S-(3-methylbutanoyl)dihydrolipoyllysine (R04097, EC 2.3.1.168). Catalysed by 2-oxoisovalerate dehydrogenase E2 component (dihydrolipoyl transacylase): DBT.
  2-Oxoglutarate + Thiamin diphosphate => 3-Carboxy-1-hydroxypropyl-ThPP. 2-Oxoglutarate + Thiamin diphosphate <=> 3-Carboxy-1-hydroxypropyl-ThPP + CO2 (R00621, EC 1.2.4.2). Catalysed by 2-oxoglutarate dehydrogenase E1 component: OGDH (102274774), OGDHL (102275241).
  3-Carboxy-1-hydroxypropyl-ThPP + Enzyme N6-(lipoyl)lysine <=> [Dihydrolipoyllysine-residue succinyltransferase] S-succinyldihydrolipoyllysine + Thiamin diphosphate (R03316, EC 1.2.4.2). Catalysed by 2-oxoglutarate dehydrogenase E1 component: OGDH, OGDHL.
  Links Thiamin diphosphate + 3-Methyl-2-oxobutanoic acid and 2-Methyl-1-hydroxypropyl-ThPP. 3-Methyl-2-oxobutanoic acid + Thiamin diphosphate <=> 2-Methyl-1-hydroxypropyl-ThPP + CO2 (R07599, EC 1.2.4.4). Catalysed by 2-oxoisovalerate dehydrogenase E1 component subunit alpha: BCKDHA (102284478); 2-oxoisovalerate dehydrogenase E1 component subunit beta: BCKDHB (102284531).
  Links 2-Methyl-1-hydroxypropyl-ThPP + Enzyme N6-(lipoyl)lysine and Thiamin diphosphate + [Dihydrolipoyllysine-residue (2-methylpropanoyl)transferase] S-(2-methylpropanoyl)dihydrolipoyllysine. 2-Methyl-1-hydroxypropyl-ThPP + Enzyme N6-(lipoyl)lysine <=> [Dihydrolipoyllysine-residue (2-methylpropanoyl)transferase] S-(2-methylpropanoyl)dihydrolipoyllysine + Thiamin diphosphate (R07600, EC 1.2.4.4). Catalysed by 2-oxoisovalerate dehydrogenase E1 component subunit alpha: BCKDHA; 2-oxoisovalerate dehydrogenase E1 component subunit beta: BCKDHB.
  Links Thiamin diphosphate + 4-Methyl-2-oxopentanoate and 3-Methyl-1-hydroxybutyl-ThPP. 4-Methyl-2-oxopentanoate + Thiamin diphosphate <=> 3-Methyl-1-hydroxybutyl-ThPP + CO2 (R07601, EC 1.2.4.4). Catalysed by 2-oxoisovalerate dehydrogenase E1 component subunit alpha: BCKDHA; 2-oxoisovalerate dehydrogenase E1 component subunit beta: BCKDHB.
  Links 3-Methyl-1-hydroxybutyl-ThPP + Enzyme N6-(lipoyl)lysine and Thiamin diphosphate + [Dihydrolipoyllysine-residue (2-methylpropanoyl)transferase] S-(3-methylbutanoyl)dihydrolipoyllysine. 3-Methyl-1-hydroxybutyl-ThPP + Enzyme N6-(lipoyl)lysine <=> [Dihydrolipoyllysine-residue (2-methylpropanoyl)transferase] S-(3-methylbutanoyl)dihydrolipoyllysine + Thiamin diphosphate (R07602, EC 1.2.4.4). Catalysed by 2-oxoisovalerate dehydrogenase E1 component subunit alpha: BCKDHA; 2-oxoisovalerate dehydrogenase E1 component subunit beta: BCKDHB.
  Links Thiamin diphosphate + (S)-3-Methyl-2-oxopentanoic acid and 2-Methyl-1-hydroxybutyl-ThPP. (S)-3-Methyl-2-oxopentanoic acid + Thiamin diphosphate <=> 2-Methyl-1-hydroxybutyl-ThPP + CO2 (R07603, EC 1.2.4.4). Catalysed by 2-oxoisovalerate dehydrogenase E1 component subunit alpha: BCKDHA; 2-oxoisovalerate dehydrogenase E1 component subunit beta: BCKDHB.
  Links 2-Methyl-1-hydroxybutyl-ThPP + Enzyme N6-(lipoyl)lysine and Thiamin diphosphate + [Dihydrolipoyllysine-residue (2-methylpropanoyl)transferase] S-(2-methylbutanoyl)dihydrolipoyllysine. 2-Methyl-1-hydroxybutyl-ThPP + Enzyme N6-(lipoyl)lysine <=> [Dihydrolipoyllysine-residue (2-methylpropanoyl)transferase] S-(2-methylbutanoyl)dihydrolipoyllysine + Thiamin diphosphate (R07604, EC 1.2.4.4). Catalysed by 2-oxoisovalerate dehydrogenase E1 component subunit alpha: BCKDHA; 2-oxoisovalerate dehydrogenase E1 component subunit beta: BCKDHB.
  Thiamin diphosphate + 2-Oxoadipate => 4-Carboxy-1-hydroxybutyryl-ThPP. 2-Oxoadipate + Thiamin diphosphate <=> 4-Carboxy-1-hydroxybutyryl-ThPP + CO2 (R13166, EC 1.2.4.-). Catalysed by 2-oxoadipate dehydrogenase E1 component: DHTKD1 (102284154).
  4-Carboxy-1-hydroxybutyryl-ThPP + Enzyme N6-(lipoyl)lysine <=> [Dihydrolipoyllysine-residue succinyltransferase] S-glutaryldihydrolipoyllysine + Thiamin diphosphate (R13167, EC 1.2.4.-). Catalysed by 2-oxoadipate dehydrogenase E1 component: DHTKD1.
  [Dihydrolipoyllysine-residue succinyltransferase] S-glutaryldihydrolipoyllysine => Enzyme N6-(dihydrolipoyl)lysine + Glutaryl-CoA. Glutaryl-CoA + Enzyme N6-(dihydrolipoyl)lysine <=> CoA + [Dihydrolipoyllysine-residue succinyltransferase] S-glutaryldihydrolipoyllysine (R02571, EC 2.3.1.61). Catalysed by 2-oxoglutarate dehydrogenase E2 component (dihydrolipoamide succinyltransferase): DLST (102277033).
  [Dihydrolipoyllysine-residue succinyltransferase] S-succinyldihydrolipoyllysine => Succinyl-CoA + Enzyme N6-(dihydrolipoyl)lysine. Succinyl-CoA + Enzyme N6-(dihydrolipoyl)lysine <=> CoA + [Dihydrolipoyllysine-residue succinyltransferase] S-succinyldihydrolipoyllysine (R02570, EC 2.3.1.61). Catalysed by 2-oxoglutarate dehydrogenase E2 component (dihydrolipoamide succinyltransferase): DLST.
  (R)-Lipoate => Lipoyl-AMP. ATP + (R)-Lipoate <=> Diphosphate + Lipoyl-AMP (R07770, EC 6.3.1.20). Catalysed by medium-chain acyl-CoA ligase / lipoate-activating enzyme: ACSM1 (102271152).
  Lipoyl-AMP => Enzyme N6-(lipoyl)lysine. Lipoyl-AMP + Lipoyl-carrier protein E2 <=> Enzyme N6-(lipoyl)lysine + AMP (R12450). Catalysed by lipoyltransferase 1: LIPT1.

## Modules complete in this genome
  Glycine cleavage system (M00621)
  Pyruvate oxidation, pyruvate => acetyl-CoA (M00307)
  Lipoic acid biosynthesis, eukaryotes, octanoyl-ACP => dihydrolipoyl-H (M00882)
  Lipoic acid biosynthesis, animals and bacteria, octanoyl-ACP => dihydrolipoyl-H => dihydrolipoyl-E2 (M00883)
